Organism: Oryza sativa Japonica Group
Source: MapMan bin assignment (MapMan store resource 541)

Genes assigned to this bin (1):
- LOC4336765 (protein DMR6-LIKE OXYGENASE 1)

MapMan bin: Phytohormone action > salicylic acid > conjugation and degradation > salicylic acid 3-hydroxylase (DLO)
Identifier: 11.8.3.4
Parent bin: Phytohormone action > salicylic acid > conjugation and degradation
